Novobiocin biosynthesis - Kluyvera sp. CRP
KEGG pathway klu00401
Organism: Kluyvera sp. CRP (Prokaryotes > Bacteria > Enterobacteria > Kluyvera)
Derived from the reference map by orthology, which does not show that the pathway is active here.
Class: Metabolism > Biosynthesis of other secondary metabolites

[Reactions]
L-Tyrosine <=> 3-(4-Hydroxyphenyl)pyruvate. L-Tyrosine + 2-Oxoglutarate <=> 3-(4-Hydroxyphenyl)pyruvate + L-Glutamate (R00734, EC 2.6.1.1, 2.6.1.57, 2.6.1.9). Catalysed by aspartate aminotransferase: K7B04_13580; histidinol-phosphate aminotransferase: hisC (K7B04_20885); aromatic-amino-acid transaminase: tyrB (K7B04_03290).
Prephenate => 3-(4-Hydroxyphenyl)pyruvate. Prephenate + NAD+ <=> 3-(4-Hydroxyphenyl)pyruvate + CO2 + NADH + H+ (R01728, EC 1.3.1.12). Catalysed by chorismate mutase / prephenate dehydrogenase: tyrA (K7B04_23675).

[Compounds on the reference map, across all species]
L-Tyrosine; L-Proline; Prephenate; 3-(4-Hydroxyphenyl)pyruvate; Coumermycin A1; Novobiocin; Clorobiocin; 3-Dimethylallyl-4-hydroxyphenylpyruvate; 3-Dimethylallyl-4-hydroxymandelic acid; 3-Dimethylallyl-4-hydroxybenzoate; 3-Dimethylallyl-4-hydroxybenzaldehyde; 3-Dimethylallyl-beta-hydroxy-L-tyrosyl-[pcp]; L-Tyrosyl-[pcp]; beta-Hydroxy-L-tyrosyl-[pcp]; beta-Keto-L-tyrosyl-[pcp]; 2-Hydroxy-beta-keto-L-tyrosyl-[pcp]; 3-Amino-4,7-dihydroxycoumarin; 3-Amino-4,7-dihydroxy-8-chlorocoumarin; L-Prolyl-[pcp]; Chlorobiocic acid; Novclobiocin 105; Novclobiocin 104; Novobiocic acid; Demethyldecarbamoylnovobiocin; Decarbamoylnovobiocin; 3-Methylpyrrole-2,4-dicarboxylic acid; Coumermic acid; Coumermycin D; dTDP-5-dimethyl-L-lyxose; Pyrrole-2-carbonyl-[pcp]; 8-Demethylnovobiocic acid; 5-[[(4,7-Dihydroxy-2-oxo-2H-1-benzopyran-3-yl)amino]carbonyl]-4-methyl-1H-pyrrole-3-carboxylate

[Related pathways]
Arginine and proline metabolism; Phenylalanine, tyrosine and tryptophan biosynthesis; Polyketide sugar unit biosynthesis
